Glycerophospholipid metabolism - Mesobacillus subterraneus
KEGG pathway msut00564
Organism: Mesobacillus subterraneus (Prokaryotes > Bacteria > Bacilli > Mesobacillus)
Genes are placed on KEGG's reference pathway by orthology. The organism may not use every step.
Class: Metabolism > Lipid metabolism

## Phosphatidylcholine (PC) biosynthesis, PE => PC (module M00091, complete in this genome)
(1) Phosphatidylethanolamine => Phosphatidyl-N-methylethanolamine. S-Adenosyl-L-methionine + Phosphatidylethanolamine <=> S-Adenosyl-L-homocysteine + Phosphatidyl-N-methylethanolamine (R02056, EC 2.1.1.17). Catalysed by phosphatidylethanolamine/phosphatidyl-N-methylethanolamine N-methyltransferase: LC048_05880.
(2) Phosphatidyl-N-methylethanolamine => Phosphatidyl-N-dimethylethanolamine. S-Adenosyl-L-methionine + Phosphatidyl-N-methylethanolamine <=> S-Adenosyl-L-homocysteine + Phosphatidyl-N-dimethylethanolamine (R03424, EC 2.1.1.71). Catalysed by phosphatidylethanolamine/phosphatidyl-N-methylethanolamine N-methyltransferase: LC048_05880.
(3) Phosphatidyl-N-dimethylethanolamine => Phosphatidylcholine. S-Adenosyl-L-methionine + Phosphatidyl-N-dimethylethanolamine <=> S-Adenosyl-L-homocysteine + Phosphatidylcholine (R01320, EC 2.1.1.71). Catalysed by phosphatidylethanolamine/phosphatidyl-N-methylethanolamine N-methyltransferase: LC048_05880.

## Phosphatidylethanolamine (PE) biosynthesis, PA => PS => PE (module M00093, complete in this genome)
(1) Phosphatidate => CDP-diacylglycerol. CTP + Phosphatidate <=> Diphosphate + CDP-diacylglycerol (R01799, EC 2.7.7.41). Catalysed by phosphatidate cytidylyltransferase: LC048_12720.
(2) CDP-diacylglycerol => Phosphatidylserine. CDP-diacylglycerol + L-Serine <=> CMP + Phosphatidylserine (R01800, EC 2.7.8.8). Catalysed by CDP-diacylglycerol---serine O-phosphatidyltransferase: pssA (LC048_04860), pssA (LC048_09230).
(3) Phosphatidylserine => Phosphatidylethanolamine. Phosphatidylserine <=> Phosphatidylethanolamine + CO2 (R02055, EC 4.1.1.65). Catalysed by phosphatidylserine decarboxylase: LC048_04865.

## Further reactions
- sn-Glycero-3-phosphocholine => sn-Glycerol 3-phosphate + Choline. sn-Glycero-3-phosphocholine + H2O <=> Choline + sn-Glycerol 3-phosphate (R01030, EC 3.1.4.46). Catalysed by glycerophosphoryl diester phosphodiesterase: LC048_05695, LC048_09265, LC048_17275.
- sn-Glycerol 3-phosphate <=> Glycerone phosphate. sn-Glycerol 3-phosphate + NAD+ <=> Glycerone phosphate + NADH + H+ (R00842, EC 1.1.1.94). Catalysed by glycerol-3-phosphate dehydrogenase (NAD(P)+): LC048_06435.
- 1-Acyl-sn-glycerol 3-phosphate => Phosphatidate. Phosphatidate + CoA <=> 1-Acyl-sn-glycerol 3-phosphate + Acyl-CoA (R02241, EC 2.3.1.51). Catalysed by 1-acyl-sn-glycerol-3-phosphate acyltransferase: LC048_06395, LC048_07050.
- sn-Glycerol 1-phosphate => Heptaprenylglyceryl phosphate. sn-Glycerol 1-phosphate + all-trans-Heptaprenyl diphosphate <=> Heptaprenylglyceryl phosphate + Diphosphate (R12699, EC 2.5.1.-). Catalysed by heptaprenylglyceryl phosphate synthase: LC048_21345.
- Heptaprenylglycerol => Diacetylheptaprenylglycerol. Heptaprenylglycerol + 2 Acetyl-CoA <=> Diacetylheptaprenylglycerol + 2 CoA (R12701, EC 2.3.1.-). Catalysed by heptaprenylglycerol acetyltransferase: LC048_01000.
- sn-Glycerol 3-phosphate <=> Glycerone phosphate. sn-Glycerol 3-phosphate + NADP+ <=> Glycerone phosphate + NADPH + H+ (R00844, EC 1.1.1.94). Catalysed by glycerol-3-phosphate dehydrogenase (NAD(P)+): LC048_06435.
- sn-Glycerol 3-phosphate <=> Glycerone phosphate. sn-Glycerol 3-phosphate + FAD <=> Glycerone phosphate + FADH2 (R00848, EC 1.1.5.3). Catalysed by glycerol-3-phosphate dehydrogenase: LC048_18580.
- sn-Glycerol 3-phosphate => 1-Acyl-sn-glycerol 3-phosphate. Acyl phosphate + sn-Glycerol 3-phosphate <=> 1-Acyl-sn-glycerol 3-phosphate + Orthophosphate (R12241, EC 2.3.1.275). Catalysed by acyl phosphate:glycerol-3-phosphate acyltransferase: plsY (LC048_09600), plsY (LC048_21220).
- sn-Glycero-3-phosphoethanolamine => Ethanolamine + sn-Glycerol 3-phosphate. sn-Glycero-3-phosphoethanolamine + H2O <=> Ethanolamine + sn-Glycerol 3-phosphate (R01470, EC 3.1.4.46). Catalysed by glycerophosphoryl diester phosphodiesterase: LC048_05695, LC048_09265, LC048_17275.
- Phosphatidylglycerophosphate => Phosphatidylglycerol. Phosphatidylglycerophosphate + H2O <=> Phosphatidylglycerol + Orthophosphate (R02029, EC 3.1.3.27). Catalysed by phosphatidylglycerophosphatase: LC048_04875.
- Phosphatidylglycerol => Cardiolipin. 2 Phosphatidylglycerol <=> Cardiolipin + Glycerol (R07390, EC 2.7.8.-). Catalysed by cardiolipin synthase A/B: cls (LC048_15045), cls (LC048_23865).

## Other genes on the map
- LC048_03160: alpha/beta hydrolase [K01048; EC 3.1.1.5]

## Modules complete in this genome
- Phosphatidylcholine (PC) biosynthesis, PE => PC (M00091)
- Phosphatidylethanolamine (PE) biosynthesis, PA => PS => PE (M00093)
